A KEGG organism pathway
Organism: Echinicola vietnamensis (Prokaryotes > Bacteria > Bacteroidota > Echinicola)
Genes are placed on KEGG's reference pathway by orthology. The organism may not use every step.

[Reaction sequence 1]
1. D-Glucose 1-phosphate => dTDP-glucose. dTTP + D-Glucose 1-phosphate <=> Diphosphate + dTDP-glucose (R02328, EC 2.7.7.24). Catalysed by glucose-1-phosphate thymidylyltransferase: Echvi_2361.
2. dTDP-glucose => dTDP-4-oxo-6-deoxy-D-glucose. dTDP-glucose <=> dTDP-4-oxo-6-deoxy-D-glucose + H2O (R06513, EC 4.2.1.46). Catalysed by dTDP-glucose 4,6-dehydratase: Echvi_2329.
3. dTDP-4-oxo-6-deoxy-D-glucose <=> dTDP-4-dehydro-beta-L-rhamnose (R06514, EC 5.1.3.13). Catalysed by dTDP-4-dehydrorhamnose 3,5-epimerase: Echvi_1151.
4. dTDP-4-dehydro-beta-L-rhamnose => dTDP-L-rhamnose. dTDP-L-rhamnose + NADP+ <=> dTDP-4-dehydro-beta-L-rhamnose + NADPH + H+ (R02777, EC 1.1.1.133). Catalysed by dTDP-4-dehydrorhamnose reductase: Echvi_1746.

[Further reactions]
* D-Glucose 1-phosphate <=> D-Glucose 6-phosphate (R08639, EC 5.4.2.2). Catalysed by phosphoglucomutase: Echvi_2982.
* 1D-myo-Inositol 3-phosphate => myo-Inositol. 1D-myo-Inositol 3-phosphate + H2O <=> myo-Inositol + Orthophosphate (R01187, EC 3.1.3.25). Catalysed by myo-inositol-1(or 4)-monophosphatase: Echvi_0848.
* myo-Inositol => 2,4,6/3,5-Pentahydroxycyclohexanone. myo-Inositol + NAD+ <=> 2,4,6/3,5-Pentahydroxycyclohexanone + NADH + H+ (R01183, EC 1.1.1.18). Catalysed by myo-inositol 2-dehydrogenase / D-chiro-inositol 1-dehydrogenase: Echvi_3635.
* D-Glucose => D-Glucose 6-phosphate. ATP + D-Glucose <=> ADP + D-Glucose 6-phosphate (R00299, EC 2.7.1.2). Catalysed by glucokinase: Echvi_3311, Echvi_3420, Echvi_3894.

Name of this pathway: Streptomycin biosynthesis - Echinicola vietnamensis
KEGG pathway evi00521
Class: Metabolism > Biosynthesis of other secondary metabolites

[Modules complete in this genome]
* dTDP-L-Rha biosynthesis, Glc-1P => dTDP-L-Rha (M00793)
